Organism: Citrus clementina
Source: MapMan bin assignment (PLAZA 5.0)

Genes assigned to this bin (1):
- LOC18055846 (DNA mismatch repair protein MSH7)

MapMan bin: DNA damage response > mismatch repair (MMR) > MSH2-x mismatch repair heterodimer components > component MSH7
Identifier: 14.7.1.4
Parent bin: DNA damage response > mismatch repair (MMR) > MSH2-x mismatch repair heterodimer components
